Organism: Exophiala oligosperma. Proteins placed by automatic annotation (unreviewed entries).

Member: UDP-N-acetylglucosamine--dolichyl-phosphate N-acetylglucosaminephosphotransferase (EC 2.7.8.15). Genes: PV06_01800 (A0A0D2EDV1)
  a di-trans,poly-cis-dolichyl phosphate + UDP-N-acetyl-alpha-D-glucosamine = an N-acetyl-alpha-D-glucosaminyl-diphospho-di-trans,poly-cis-dolichol + UMP [RHEA:13289]
Member: dolichyldiphosphatase (EC 3.6.1.43). Genes: PV06_01656 (A0A0D2B1E3)
  a di-trans,poly-cis-dolichyl diphosphate + H2O = a di-trans,poly-cis-dolichyl phosphate + phosphate + H(+) [RHEA:14385]
Member: dolichyl-phosphate-mannose--protein mannosyltransferase (EC 2.4.1.109). Genes: PV06_06346 (A0A0D2DIK2), PV06_03251 (A0A0D2DQP0)
  a di-trans,poly-cis-dolichyl beta-D-mannosyl phosphate + L-seryl-[protein] = 3-O-(alpha-D-mannosyl)-L-seryl-[protein] + a di-trans,poly-cis-dolichyl phosphate + H(+) [RHEA:17377]
  a di-trans,poly-cis-dolichyl beta-D-mannosyl phosphate + L-threonyl-[protein] = 3-O-(alpha-D-mannosyl)-L-threonyl-[protein] + a di-trans,poly-cis-dolichyl phosphate + H(+) [RHEA:53396]
Member: dolichyl-phosphate beta-D-mannosyltransferase (EC 2.4.1.83). Genes: PV06_08980 (A0A0D2DU94)
  a di-trans,poly-cis-dolichyl phosphate + GDP-alpha-D-mannose = a di-trans,poly-cis-dolichyl beta-D-mannosyl phosphate + GDP [RHEA:21184]
Member: dolichyl-diphosphooligosaccharide--protein glycotransferase (EC 2.4.99.18). Genes: PV06_00992 (A0A0D2E0T9)
  a di-trans,poly-cis-dolichyl diphosphooligosaccharide + L-asparaginyl-[protein] = N(4)-(oligosaccharide-(1->4)-N-acetyl-beta-D-glucosaminyl-(1->4)-N-acetyl-beta-D-glucosaminyl)-L-asparaginyl-[protein] + a di-trans,poly-cis-dolichyl diphosphate + H(+) [RHEA:22980]
Member: GDP-Man:Man2GlcNAc2-PP-dolichol alpha-1,6-mannosyltransferase (EC 2.4.1.257); GDP-Man:Man1GlcNAc2-PP-dolichol alpha-1,3-mannosyltransferase (EC 2.4.1.132). Genes: PV06_09000 (A0A0D2AGF3)
  an alpha-D-Man-(1->3)-beta-D-Man-(1->4)-beta-D-GlcNAc-(1->4)-alpha-D-GlcNAc-diphospho-di-trans,poly-cis-dolichol + GDP-alpha-D-mannose = an alpha-D-Man-(1->3)-[alpha-D-Man-(1->6)]-beta-D-Man-(1->4)-beta-D-GlcNAc-(1->4)-alpha-D-GlcNAc-diphospho-di-trans,poly-cis-dolichol + GDP + H(+) [RHEA:29519]
  a beta-D-Man-(1->4)-beta-D-GlcNAc-(1->4)-alpha-D-GlcNAc-diphospho-di-trans,poly-cis-dolichol + GDP-alpha-D-mannose = an alpha-D-Man-(1->3)-beta-D-Man-(1->4)-beta-D-GlcNAc-(1->4)-alpha-D-GlcNAc-diphospho-di-trans,poly-cis-dolichol + GDP + H(+) [RHEA:29515]
Member: GDP-Man:Man3GlcNAc2-PP-dolichol alpha-1,2-mannosyltransferase (EC 2.4.1.131). Genes: PV06_01956 (A0A0D2DUP1)
  an alpha-D-Man-(1->3)-[alpha-D-Man-(1->6)]-beta-D-Man-(1->4)-beta-D-GlcNAc-(1->4)-alpha-D-GlcNAc-diphospho-di-trans,poly-cis-dolichol + 2 GDP-alpha-D-mannose = an alpha-D-Man-(1->2)-alpha-D-Man-(1->2)-alpha-D-Man-(1->3)-[alpha-D-Man-(1->6)]-beta-D-Man-(1->4)-beta-D-GlcNAc-(1->4)-alpha-D-GlcNAc-diphospho-di-trans,poly-cis-dolichol + 2 GDP + 2 H(+) [RHEA:29523]
Member: dolichyl-P-Man:Man5GlcNAc2-PP-dolichol alpha-1,3-mannosyltransferase (EC 2.4.1.258). Genes: PV06_09177 (A0A0D2BPD4)
  an alpha-D-Man-(1->2)-alpha-D-Man-(1->2)-alpha-D-Man-(1->3)-[alpha-D-Man-(1->6)]-beta-D-Man-(1->4)-beta-D-GlcNAc-(1->4)-alpha-D-GlcNAc-diphospho-di-trans,poly-cis-dolichol + a di-trans,poly-cis-dolichyl beta-D-mannosyl phosphate = an alpha-D-Man-(1->2)-alpha-D-Man-(1->2)-alpha-D-Man-(1->3)-[alpha-D-Man-(1->3)-alpha-D-Man-(1->6)]-beta-D-Man-(1->4)-beta-D-GlcNAc-(1->4)-alpha-D-GlcNAc-diphospho-di-trans,poly-cis-dolichol + a di-trans,poly-cis-dolichyl phosphate + H(+) [RHEA:29527]
Member: dolichyl-P-Man:Man7GlcNAc2-PP-dolichol alpha-1,6-mannosyltransferase (EC 2.4.1.260). Genes: PV06_00796 (A0A0D2CE66)
  an alpha-D-Man-(1->2)-alpha-D-Man-(1->2)-alpha-D-Man-(1->3)-[alpha-D-Man-(1->2)-alpha-D-Man-(1->3)-alpha-D-Man-(1->6)]-beta-D-Man-(1->4)-beta-D-GlcNAc-(1->4)-alpha-D-GlcNAc-diphospho-di-trans,poly-cis-dolichol + a di-trans,poly-cis-dolichyl beta-D-mannosyl phosphate = an alpha-D-Man-(1->2)-alpha-D-Man-(1->2)-alpha-D-Man-(1->3)-[alpha-D-Man-(1->2)-alpha-D-Man-(1->3)-[alpha-D-Man-(1->6)]-alpha-D-Man-(1->6)]-beta-D-Man-(1->4)-beta-D-GlcNAc-(1->4)-alpha-D-GlcNAc-diphospho-di-trans,poly-cis-dolichol + a di-trans,poly-cis-dolichyl phosphate + H(+) [RHEA:29535]
Member: dolichyl-P-Glc:Glc2Man9GlcNAc2-PP-dolichol alpha-1,2-glucosyltransferase (EC 2.4.1.256). Genes: PV06_01150 (A0A0D2DZN1)
  an alpha-D-Glc-(1->3)-alpha-D-Glc-(1->3)-alpha-D-Man-(1->2)-alpha-D-Man-(1->2)-alpha-D-Man-(1->3)-[alpha-D-Man-(1->2)-alpha-D-Man-(1->3)-[alpha-D-Man-(1->2)-alpha-D-Man-(1->6)]-alpha-D-Man-(1->6)]-beta-D-Man-(1->4)-beta-D-GlcNAc-(1->4)-alpha-D-GlcNAc-diphospho-di-trans,poly-cis-dolichol + a di-trans,poly-cis-dolichyl beta-D-glucosyl phosphate = a alpha-D-Glc-(1->2)-alpha-D-Glc-(1->3)-alpha-D-Glc-(1->3)-alpha-D-Man-(1->2)-alpha-D-Man-(1->2)-alpha-D-Man-(1->3)-[alpha-D-Man-(1->2)-alpha-D-Man-(1->3)-[alpha-D-Man-(1->2)-alpha-D-Man-(1->6)]-alpha-D-Man-(1->6)]-beta-D-Man-(1->4)-beta-D-GlcNAc-(1->4)-alpha-D-GlcNAc-diphospho-di-trans,poly-cis-dolichol + a di-trans,poly-cis-dolichyl phosphate + H(+) [RHEA:29543]
Member: dolichyl-P-Glc:Glc1Man9GlcNAc2-PP-dolichol alpha-1,3-glucosyltransferase (EC 2.4.1.265). Genes: PV06_06978 (A0A0D2AN73)
  an alpha-D-Glc-(1->3)-alpha-D-Man-(1->2)-alpha-D-Man-(1->2)-alpha-D-Man-(1->3)-[alpha-D-Man-(1->2)-alpha-D-Man-(1->3)-[alpha-D-Man-(1->2)-alpha-D-Man-(1->6)]-alpha-D-Man-(1->6)]-beta-D-Man-(1->4)-beta-D-GlcNAc-(1->4)-alpha-D-GlcNAc-diphospho-di-trans,poly-cis-dolichol + a di-trans,poly-cis-dolichyl beta-D-glucosyl phosphate = an alpha-D-Glc-(1->3)-alpha-D-Glc-(1->3)-alpha-D-Man-(1->2)-alpha-D-Man-(1->2)-alpha-D-Man-(1->3)-[alpha-D-Man-(1->2)-alpha-D-Man-(1->3)-[alpha-D-Man-(1->2)-alpha-D-Man-(1->6)]-alpha-D-Man-(1->6)]-beta-D-Man-(1->4)-beta-D-GlcNAc-(1->4)-alpha-D-GlcNAc-diphospho-di-trans,poly-cis-dolichol + a di-trans,poly-cis-dolichyl phosphate + H(+) [RHEA:31307]
Member: ditrans,polycis-polyprenyl diphosphate synthase [(2E,6E)-farnesyl diphosphate specific] (EC 2.5.1.87). Genes: PV06_01234 (A0A0D2B8Y5)
  n isopentenyl diphosphate + (2E,6E)-farnesyl diphosphate = a di-trans,poly-cis-polyprenyl diphosphate + n diphosphate [RHEA:53008]
Member: dolichyl-phosphate-mannose--protein mannosyltransferase (EC 2.4.1.109). Genes: PV06_09436 (A0A0D2DS43), PV06_03251 (A0A0D2E9Z4)
  a di-trans,poly-cis-dolichyl beta-D-mannosyl phosphate + L-threonyl-[protein] = 3-O-(alpha-D-mannosyl)-L-threonyl-[protein] + a di-trans,poly-cis-dolichyl phosphate + H(+) [RHEA:53396]
  a di-trans,poly-cis-dolichyl beta-D-mannosyl phosphate + L-seryl-[protein] = 3-O-(alpha-D-mannosyl)-L-seryl-[protein] + a di-trans,poly-cis-dolichyl phosphate + H(+) [RHEA:17377]
Member: mannosyl-oligosaccharide 1,2-alpha-mannosidase (EC 3.2.1.113). Genes: PV06_06151 (A0A0D2E4A3)
  N(4)-(alpha-D-Man-(1->2)-alpha-D-Man-(1->2)-alpha-D-Man-(1->3)-[alpha-D-Man-(1->3)-[alpha-D-Man-(1->2)-alpha-D-Man-(1->6)]-alpha-D-Man-(1->6)]-beta-D-Man-(1->4)-beta-D-GlcNAc-(1->4)-beta-D-GlcNAc)-L-asparaginyl-[protein] (N-glucan mannose isomer 8A1,2,3B1,3) + 3 H2O = N(4)-(alpha-D-Man-(1->3)-[alpha-D-Man-(1->3)-[alpha-D-Man-(1->6)]-alpha-D-Man-(1->6)]-beta-D-Man-(1->4)-beta-D-GlcNAc-(1->4)-beta-D-GlcNAc)-L-asparaginyl-[protein] (N-glucan mannose isomer 5A1,2) + 3 beta-D-mannose [RHEA:56028]
  N(4)-(alpha-D-Man-(1->2)-alpha-D-Man-(1->2)-alpha-D-Man-(1->3)-[alpha-D-Man-(1->2)-alpha-D-Man-(1->3)-[alpha-D-Man-(1->2)-alpha-D-Man-(1->6)]-alpha-D-Man-(1->6)]-beta-D-Man-(1->4)-beta-D-GlcNAc-(1->4)-beta-D-GlcNAc)-L-asparaginyl-[protein] (N-glucan mannose isomer 9A1,2,3B1,2,3) + 4 H2O = N(4)-(alpha-D-Man-(1->3)-[alpha-D-Man-(1->3)-[alpha-D-Man-(1->6)]-alpha-D-Man-(1->6)]-beta-D-Man-(1->4)-beta-D-GlcNAc-(1->4)-beta-D-GlcNAc)-L-asparaginyl-[protein] (N-glucan mannose isomer 5A1,2) + 4 beta-D-mannose [RHEA:56008]
Member: polyprenal reductase (EC 1.3.1.94). Genes: PV06_04025 (A0A0D2DRQ0)
  a di-trans,poly-cis-dolichal + NADP(+) = a di-trans,poly-cis-polyprenal + NADPH + H(+) [RHEA:80727]
Other members. Genes: PV06_07493 (A0A0D2AJE8), PV06_00458 (A0A0D2B6A5), PV06_05541 (A0A0D2BWU0), PV06_01787 (A0A0D2C8H6), PV06_00082 (A0A0D2CBS3), PV06_10424 (A0A0D2D4W9), PV06_09830 (A0A0D2D635), PV06_05607 (A0A0D2DGB3), PV06_10418 (A0A0D2DNK1), PV06_03136 (A0A0D2DPD5), PV06_03596 (A0A0D2DQN0), PV06_02239 (A0A0D2DTU0), PV06_00917 (A0A0D2E0H5), PV06_02086 (A0A0D2EEP4)

Pathway: protein glycosylation (protein modification) in Exophiala oligosperma.
